One subsystem of AGORA2 Anaerostipes hadrus ERR2221197, a genome-scale metabolic model of Anaerostipes hadrus ERR2221197, version 2.01: 38 reactions and 22 genes.

reaction | equation | compartment | EC | gene rule | PMID
CDP-glycerol polyglycerophosphate glycerophosphotransferase | N-Acetyl-beta-D-mannosaminyl-1,4-N-acetyl-D- glucosaminyldiphosphoundecaprenol + 45 CDPglycerol <-> 45 CMP + 45 H+ + Prenol-45n teichoic acid | cytosol | - | unknown gene and (ERR2221197.contigs.RAST.CDS.2063 or ERR2221197.contigs.RAST.CDS.2065) | -
D-alanine-polyphosphoribitol ligase | 45 D-alanine + 45 ATP + Prenol-45n teichoic acid -> 45 AMP + 45 H2O + 45 Diphosphate + Prenol-45n teichoic acid-alanine substituted | cytosol | - | - | -
Teichoic acid D-alanine substituted export | Peptidoglycan polymer (n-1 subunits) + Prenol-45n teichoic acid-alanine substituted <-> glycerol teichoic acid (n=45), linked, D-ala substituted + Undecaprenyl phosphate | cytosol | - | unknown gene and ERR2221197.contigs.RAST.CDS.2068 | -
UDP-N-acetylglucosamine:undecaprenylphosphate N-acetylglucosamine -1-phosphate transferase | UDP-N-acetyl-alpha-D-glucosamine(2-) + Undecaprenyl phosphate -> UMP + Undecaprenyl diphospho N-acetyl-glucosamine | cytosol | 2.7.8.33 | - | -
Minor teichoic acid synthesis (n=30) | H2O + 30 UDP-N-acetyl-D-galactosamine(2-) + 30 UDPglucose <-> minor teichoic acid (acetylgalactosamine glucose phosphate, n=30) + 30 UDP + 30 UMP | cytosol | - | ERR2221197.contigs.RAST.CDS.2071 | -
phospho-N-acetylmuramoyl-pentapeptide-transferase (gamma-glutamate) | UDP-N-acetylmuramoyl-L-alanyl-gamma-D-glutamyl-L-lysyl-D-alanyl-D-alanine + Undecaprenyl phosphate -> Undecaprenyl-diphospho-N-acetylmuramoyl-L-alanyl-gamma-D-glutamyl-L-lysyl-D-alanyl-D-alanine + UMP | cytosol | 2.7.8.13 | ERR2221197.contigs.RAST.CDS.2426 or ERR2221197.contigs.RAST.CDS.2332 | -
UDP-N-acetylglucosamine-N-acetylmuramyl-(pentapeptide)pyrophosphoryl-undecaprenol N-acetylglucosamine transferase | Undecaprenyl-diphospho-N-acetylmuramoyl-L-alanyl-gamma-D-glutamyl-L-lysyl-D-alanyl-D-alanine + UDP-N-acetyl-alpha-D-glucosamine(2-) -> H+ + Undecaprenyl-diphospho-N-acetylmuramoyl-(N-acetylglucosamine)-L-alanyl-gamma-D-glutamyl-L-lysyl-D-alanyl-D-alanine + UDP | cytosol | 2.4.1.227 | ERR2221197.contigs.RAST.CDS.284 | -
glutamine synthetase (uaaGgla) | ATP + Ammonium + Undecaprenyl-diphospho-N-acetylmuramoyl-(N-acetylglucosamine)-L-alanyl-gamma-D-glutamyl-L-lysyl-D-alanyl-D-alanine -> ADP + H+ + phosphate + Undecaprenyl-diphospho-N-acetylmuramoyl-(N-acetylglucosamine)-L-alanyl-D-isoglutaminyl-L-lysyl-D-alanyl-D-alanine | cytosol | 6.3.1.2 | ERR2221197.contigs.RAST.CDS.2310 | -
phospho-N-acetylmuramoyl-pentapeptide-transferase (meso-2,6-diaminopimelate) | Undecaprenyl phosphate + UDP-N-acetylmuramoyl-L-alanyl-D-glutamyl-meso-2,6-diaminopimeloyl-D-alanyl-D-alanine -> Undecaprenyl-diphospho-N-acetylmuramoyl-L-alanyl-D-glutamyl-meso-2,6-diaminopimeloyl-D-alanyl-D-alanine + UMP | cytosol | 2.7.8.13 | ERR2221197.contigs.RAST.CDS.2426 or ERR2221197.contigs.RAST.CDS.2332 | -
UDP-N-acetylglucosamine-N-acetylmuramyl-(pentapeptide)pyrophosphoryl-undecaprenol N-acetylglucosamine transferase | UDP-N-acetyl-alpha-D-glucosamine(2-) + Undecaprenyl-diphospho-N-acetylmuramoyl-L-alanyl-D-glutamyl-meso-2,6-diaminopimeloyl-D-alanyl-D-alanine -> H+ + Undecaprenyl-diphospho-N-acetylmuramoyl-(N-acetylglucosamine)-L-ala-D-glu-meso-2,6-diaminopimeloyl-D-ala-D-ala + UDP | cytosol | 2.4.1.227 | ERR2221197.contigs.RAST.CDS.284 | -
glutamine synthetase (uaagmda) | ATP + Ammonium + Undecaprenyl-diphospho-N-acetylmuramoyl-(N-acetylglucosamine)-L-ala-D-glu-meso-2,6-diaminopimeloyl-D-ala-D-ala -> ADP + H+ + phosphate + Undecaprenyl-diphospho-N-acetylmuramoyl-(N-acetylglucosamine)-L-alanyl-D-glutaminyl-meso-2,6-diaminopimeloyl-D-alanyl-D-alanine | cytosol | 6.3.1.2 | ERR2221197.contigs.RAST.CDS.2310 | -
Peptidoglycan subunit synthesis | Peptidoglycan polymer (n-1 subunits) + H+ + Undecaprenyl-diphospho-N-acetylmuramoyl-(N-acetylglucosamine)-L-ala-D-glu-meso-2,6-diaminopimeloyl-D-ala-D-ala -> Peptidoglycan polymer (n subunits) + CO2 + Undecaprenyl diphosphate | cytosol | - | ERR2221197.contigs.RAST.CDS.418 or ERR2221197.contigs.RAST.CDS.445 | -
undecaprenyl-diphosphatase | H2O + Undecaprenyl diphosphate -> H+ + phosphate + Undecaprenyl phosphate | cytosol | 3.6.1.27 | ERR2221197.contigs.RAST.CDS.785 | -
Teichoic acid glucose substituted export | Peptidoglycan polymer (n-1 subunits) + Prenol-45n teichoic acid-glucose substituted <-> glycerol teichoic acid (n=45), linked, glucose substituted + Undecaprenyl phosphate | cytosol | - | unknown gene and ERR2221197.contigs.RAST.CDS.2068 | -
Teichoic acid unsubstituted export | Peptidoglycan polymer (n-1 subunits) + Prenol-45n teichoic acid <-> glycerol teichoic acid (n=45), linked, unsubstituted + Undecaprenyl phosphate | cytosol | - | unknown gene and ERR2221197.contigs.RAST.CDS.2068 | -
Polyglycerol-phosphate alpha-glucosyltransferase | Prenol-45n teichoic acid + 45 UDPglucose <-> 45 H+ + Prenol-45n teichoic acid-glucose substituted + 45 UDP | cytosol | - | - | -
glucosamine-1-phosphate N-acetyltransferase | Acetyl-CoA + D-Glucosamine 1-phosphate -> N-Acetyl-D-glucosamine 1-phosphate + CoA + H+ | cytosol | 2.3.1.157 | unknown gene and ERR2221197.contigs.RAST.CDS.87 | -
glutamine synthetase (uaaAgld) | ATP + Ammonium + Undecaprenyl-diphospho-N-acetylmuramoyl-(N-acetylglucosamine)-L-alanyl-D-glutamyl-L-lysyl-D-alanyl-D-alanine -> ADP + H+ + phosphate + Undecaprenyl-diphospho-N-acetylmuramoyl-(N-acetylglucosamine)-L-alanyl-D-glutaminyl-L-lysyl-D-alanyl-D-alanine | cytosol | 6.3.1.2 | ERR2221197.contigs.RAST.CDS.2310 | -
Hexadecanoyl(palmitoyl)-glycerol-3-phosphate O-acyltransferase | Glycerol 3-phosphate + fa6coa,Iso-C16:0 CoA Isohexadecanoyl-CoA <-> 1-hexadecanoyl-sn-glycerol 3-phosphate + CoA | cytosol | - | ERR2221197.contigs.RAST.CDS.843 and ERR2221197.contigs.RAST.CDS.767 | -
phosphoglucosamine mutase | D-Glucosamine 1-phosphate <-> D-Glucosamine 6-phosphate | cytosol | 5.4.2.10 | ERR2221197.contigs.RAST.CDS.533 or ERR2221197.contigs.RAST.CDS.2044 | -
Stearoyl-glycerol-3-phosphate O-acyltransferase | Glycerol 3-phosphate + Stearoyl-CoA (n-C18:0CoA) -> 1-octadecanoyl-sn-glycerol 3-phosphate + CoA | cytosol | - | ERR2221197.contigs.RAST.CDS.843 and ERR2221197.contigs.RAST.CDS.767 | -
Tetradecanoyl-CoA(myristoyl)-glycerol-3-phosphate O-acyltransferase | Glycerol 3-phosphate + Tetradecanoyl-CoA (n-C14:0CoA) <-> 1-tetradecanoyl-sn-glycerol 3-phosphate + CoA | cytosol | - | ERR2221197.contigs.RAST.CDS.767 and ERR2221197.contigs.RAST.CDS.843 | -
DTDP-4-Dehydrorhamnose 3, 5-Epimerase | dTDP-4-dehydro-6-deoxy-alpha-D-glucose(2-) -> dTDP-4-dehydro-6-deoxy-L-mannose(2-) | cytosol | 5.1.3.13 | ERR2221197.contigs.RAST.CDS.473 | -
myristoyl-lipoteichoic acid synthesis (n=24), linked, unsubstituted | 24 CDPglycerol + Diglucosyl-1,2 dimyristoylglycerol <-> 24 CMP + 24 H+ + Myristoyllipoteichoic acid (n=24), linked, unsubstituted | cytosol | 2.7.8.12 | ERR2221197.contigs.RAST.CDS.2063 or ERR2221197.contigs.RAST.CDS.2065 | -
palmitoyl-lipoteichoic acid synthesis (n=24), linked, unsubstituted | 24 CDPglycerol + Diglucosyl-1,2 dipalmitoylglycerol <-> 24 CMP + 24 H+ + Palmitoyllipoteichoic acid (n=24), linked, unsubstituted | cytosol | 2.7.8.12 | ERR2221197.contigs.RAST.CDS.2065 or ERR2221197.contigs.RAST.CDS.2063 | -
stearoyl-lipoteichoic acid synthesis (n=24), linked, unsubstituted | 24 CDPglycerol + Diglucosyl-1,2 distearoylglycerol <-> 24 CMP + 24 H+ + Stearoyllipoteichoic acid (n=24), linked, unsubstituted | cytosol | 2.7.8.12 | ERR2221197.contigs.RAST.CDS.2065 or ERR2221197.contigs.RAST.CDS.2063 | -
anteisopentadecanoyl-lipoteichoic acid synthesis (n=24), linked, unsubstituted | 24 CDPglycerol + Diglucosyl-1,2 dianteisopentadecanoylglycerol <-> Anteisopentadecanoyllipoteichoic acid (n=24), linked, unsubstituted + 24 CMP + 24 H+ | cytosol | 2.7.8.12 | ERR2221197.contigs.RAST.CDS.2065 or ERR2221197.contigs.RAST.CDS.2063 | -
anteisoheptadecanoyl-lipoteichoic acid synthesis (n=24), linked, unsubstituted | 24 CDPglycerol + Diglucosyl-1,2 dianteisoheptadecanoylglycerol <-> Anteisoheptadecanoyllipoteichoic acid (n=24), linked, unsubstituted + 24 CMP + 24 H+ | cytosol | 2.7.8.12 | ERR2221197.contigs.RAST.CDS.2065 or ERR2221197.contigs.RAST.CDS.2063 | -
isotetradecanoyl-lipoteichoic acid synthesis (n=24), linked, unsubstituted | 24 CDPglycerol + Diglucosyl-1,2 diisotetradecanoylglycerol <-> 24 CMP + 24 H+ + Isotetradecanoyllipoteichoic acid (n=24), linked, unsubstituted | cytosol | 2.7.8.12 | ERR2221197.contigs.RAST.CDS.2063 or ERR2221197.contigs.RAST.CDS.2065 | -
isopentadecanoyl-lipoteichoic acid synthesis (n=24), linked, unsubstituted | 24 CDPglycerol + Diglucosyl-1,2 diisopentadecanoylglycerol <-> 24 CMP + 24 H+ + Isopentadecanoyllipoteichoic acid (n=24), linked, unsubstituted | cytosol | 2.7.8.12 | ERR2221197.contigs.RAST.CDS.2065 or ERR2221197.contigs.RAST.CDS.2063 | -
isohexadecanoyl-lipoteichoic acid synthesis (n=24), linked, unsubstituted | 24 CDPglycerol + Diglucosyl-1,2 diisohexadecanoylglycerol <-> 24 CMP + 24 H+ + Isohexadecanoyllipoteichoic acid (n=24), linked, unsubstituted | cytosol | 2.7.8.12 | ERR2221197.contigs.RAST.CDS.2065 or ERR2221197.contigs.RAST.CDS.2063 | -
isoheptadecanoyl-lipoteichoic acid synthesis (n=24), linked, unsubstituted | 24 CDPglycerol + Diglucosyl-1,2 diisoheptadecanoylglycerol <-> 24 CMP + 24 H+ + Isoheptadecanoyllipoteichoic acid (n=24), linked, unsubstituted | cytosol | 2.7.8.12 | ERR2221197.contigs.RAST.CDS.2065 or ERR2221197.contigs.RAST.CDS.2063 | -
UDP-N-acetylenolpyruvoylglucosamine reductase | H+ + NADPH + UDP-N-acetyl-3-O-(1-carboxyvinyl)-D-glucosamine -> NADP+ + UDP-N-acetylmuramate | cytosol | 1.1.1.158 | ERR2221197.contigs.RAST.CDS.655 | -
UDP-N-acetylmuramoyl-L-alanine synthetase | L-alanine + ATP + UDP-N-acetylmuramate -> ADP + H+ + phosphate + UDP-N-acetylmuramoyl-L-alanine | cytosol | 6.3.2.8 | ERR2221197.contigs.RAST.CDS.414 | -
UDP-N-acetylmuramoyl-L-alanyl-D-glutamate synthetase | ATP + D-Glutamate + UDP-N-acetylmuramoyl-L-alanine -> ADP + H+ + phosphate + UDP-N-acetylmuramoyl-L-alanyl-D-glutamate | cytosol | 6.3.2.9 | ERR2221197.contigs.RAST.CDS.2333 | -
UDP-N-acetylmuramoyl-L-alanyl-D-glutamyl-meso-2,6-diaminopimelate synthetase | meso-2,6-Diaminoheptanedioate + ATP + UDP-N-acetylmuramoyl-L-alanyl-D-glutamate -> ADP + H+ + phosphate + UDP-N-acetylmuramoyl-L-alanyl-D-gamma-glutamyl-meso-2,6-diaminopimelate | cytosol | 6.3.2.13 | ERR2221197.contigs.RAST.CDS.771 | -
UDP-N-acetylmuramoyl-L-alanyl-D-glutamyl-meso-2,6-diaminopimeloyl-D-alanyl-D-alanine synthetase | D-Alanyl-D-alanine + ATP + UDP-N-acetylmuramoyl-L-alanyl-D-gamma-glutamyl-meso-2,6-diaminopimelate -> ADP + H+ + phosphate + UDP-N-acetylmuramoyl-L-alanyl-D-glutamyl-meso-2,6-diaminopimeloyl-D-alanyl-D-alanine | cytosol | 6.3.2.15 | - | -
Undecaprenyl diphosphate synthase | Farnesyl diphosphate + 8 Isopentenyl diphosphate -> 8 Diphosphate + Undecaprenyl diphosphate | cytosol | 2.5.1.31 | ERR2221197.contigs.RAST.CDS.1256 | -

Subsystem: Cell wall biosynthesis